One subsystem of EMBL GEMs Mycobacterium elephantis Lipa, a genome-scale metabolic model of Mycobacterium elephantis Lipa: 4 reactions and 6 genes.
The model file names no subsystems; reactions are grouped by the subsystem or pathway that their identifiers have in BiGG, VMH, KEGG or MetaCyc, so a group may be only a fragment of its pathway.

- D-Alanyl-D-alanine + H2O => 2 D-Alanine in the cytosol. D-alanine-D-alanine dipeptidase (EC 3.4.13.22), encoded by WP_046752115.1 or WP_046752861.1.
- H2O + Two disacharide linked murein units, tripeptide crosslinked tripeptide (A2pm->A2pm) (middle of chain) => Two linked disacharide tripeptide murein units (uncrosslinked, middle of chain) in the periplasm. Murein L,D-endopeptidase (murein3px3p) (periplasm), encoded by ABQF28_RS03785 [WP_046749914_1] or WP_082948429.1 or WP_084730417.1.
- Two linked disacharide tripeptide murein units (uncrosslinked, middle of chain) => 2 N-Acetyl-D-glucosamine(anhydrous)N-Acetylmuramyl-tripeptide in the periplasm. Murein lytic transglycosylase (murein3p3p) (periplasm), no gene assigned.
- N-Acetyl-D-glucosamine(anhydrous)N-Acetylmuramyl-tripeptide + H2O => L-alanine-D-glutamate-meso-2,6-diaminoheptanedioate + N-Acetyl-D-glucosamine(anhydrous)N-Acetylmuramic acid in the periplasm. N-Acetyl-D-glucosamine(anhydrous)N-Acetylmuramyl-tripeptide amidase (periplasm), encoded by ABQF28_RS00375 [WP_046753603_1].

Subsystem: Murein Recycling